Organism: Xanthomonas hortorum pv. vitians. Proteins placed by automatic annotation (unreviewed entries).

Member: dTDP-4-dehydrorhamnose reductase (EC 1.1.1.133). Genes: rfbD_2 (CFBP498_14800, A0A6V7CN42)
  dTDP-beta-L-rhamnose + NADP(+) = dTDP-4-dehydro-beta-L-rhamnose + NADPH + H(+) [RHEA:21796]

Pathway: LPS O-antigen biosynthesis (bacterial outer membrane biogenesis) in Xanthomonas hortorum pv. vitians.
